Biotin biosynthesis in Mesorhizobium hungaricum

Class: Cofactor biosynthesis. Proteins placed by automatic annotation (unreviewed entries).

Sub-pathway: 7,8-diaminononanoate from 8-amino-7-oxononanoate (SAM route)
Step 1 of 1: adenosylmethionine--8-amino-7-oxononanoate transaminase (EC 2.6.1.62). Genes: bioA (QV13_07085, A0A1C2E329)
  (8S)-8-amino-7-oxononanoate + S-adenosyl-L-methionine = S-adenosyl-4-methylsulfanyl-2-oxobutanoate + (7R,8S)-7,8-diammoniononanoate [RHEA:16861]

Sub-pathway: biotin from 7,8-diaminononanoate
Step 1 of 2: dethiobiotin synthase (EC 6.3.3.3). Genes: bioD (QV13_18580, A0A1C2DIK5), bioD (QV13_07080, A0A1C2E3H8)
  (7R,8S)-7,8-diammoniononanoate + CO2 + ATP = (4R,5S)-dethiobiotin + ADP + phosphate + 3 H(+) [RHEA:15805]
  (7R,8S)-8-amino-7-(carboxyamino)nonanoate + ATP = (4R,5S)-dethiobiotin + ADP + phosphate + H(+) [RHEA:63684]
Step 2 of 2: biotin synthase (EC 2.8.1.6). Genes: bioB (QV13_07070, A0A1C2E348)
  (4R,5S)-dethiobiotin + (sulfur carrier)-SH + 2 reduced [2Fe-2S]-[ferredoxin] + 2 S-adenosyl-L-methionine = (sulfur carrier)-H + biotin + 2 5'-deoxyadenosine + 2 L-methionine + 2 oxidized [2Fe-2S]-[ferredoxin] [RHEA:22060]

Not placed at a step:
Member. Genes: bioZ (QV13_07090, A0A1C2E342)
  malonyl-[ACP] + an acyl-CoA + H(+) = a 3-oxoacyl-[ACP] + CO2 + CoA [RHEA:44448]
  glutaryl-CoA + malonyl-[ACP] + H(+) = 3-oxo-6-carboxyhexanoyl-[ACP] + CO2 + CoA [RHEA:67904]
